Clusters of the STRING functional association network
Organism: unicellular cyanobacterium
Each line gives the genes, then the name.

GCA_002110465_01010; GCA_002110465_01406; GCA_002110465_01539; GCA_002110465_01810; GCA_002110465_01811; GCA_002110465_03840 -> Mixed, incl. DNA synthesis involved in DNA repair, and HNH nucleases
GCA_002110465_00086; GCA_002110465_00992; GCA_002110465_02464; GCA_002110465_03475; GCA_002110465_03573; GCA_002110465_03577; GCA_002110465_03987; GCA_002110465_04311; GCA_002110465_04325; GCA_002110465_04465; GCA_002110465_04501 -> Mixed, incl. RNA pseudouridylate synthase, and SpoU rRNA Methylase family
GCA_002110465_02090; GCA_002110465_02091; GCA_002110465_02092; GCA_002110465_02094; GCA_002110465_02095; GCA_002110465_02097; GCA_002110465_02098; GCA_002110465_02099; GCA_002110465_02100; GCA_002110465_02101; GCA_002110465_02102 -> Mixed, incl. PmbA/TldA metallopeptidase domain 1, and Domain of unknown function (DUF4351)
GCA_002110465_02097; GCA_002110465_02098; GCA_002110465_02099; GCA_002110465_02100; GCA_002110465_02101; GCA_002110465_02102 -> Mixed, incl. Domain of unknown function (DUF4351), and Toxin sequestering activity
GCA_002110465_00992; GCA_002110465_02464; GCA_002110465_03577; GCA_002110465_04311; GCA_002110465_04465; GCA_002110465_04501 -> RNA pseudouridylate synthase, and SpoU rRNA Methylase family
GCA_002110465_03832; GCA_002110465_03834; GCA_002110465_03835; GCA_002110465_03838; GCA_002110465_03839 -> Mixed, incl. Large family of predicted nucleotide-binding domains, and Histidine metabolism
GCA_002110465_00110; GCA_002110465_00561; GCA_002110465_00789; GCA_002110465_00790; GCA_002110465_01429; GCA_002110465_01430; GCA_002110465_01431; GCA_002110465_01432; GCA_002110465_01433; GCA_002110465_01560; GCA_002110465_01565; GCA_002110465_01566; GCA_002110465_01567; GCA_002110465_02480; GCA_002110465_02875; GCA_002110465_02905; GCA_002110465_03570; GCA_002110465_03933; GCA_002110465_03934; GCA_002110465_03935; GCA_002110465_03936; GCA_002110465_03937; GCA_002110465_04042; GCA_002110465_04133; GCA_002110465_04134; GCA_002110465_04135; GCA_002110465_04136; GCA_002110465_04418; GCA_002110465_04476 -> Mixed, incl. Domain of unknown function DUF29, and tRNA dihydrouridine synthesis
GCA_002110465_00110; GCA_002110465_00561; GCA_002110465_00789; GCA_002110465_00790; GCA_002110465_01560; GCA_002110465_01565; GCA_002110465_01566; GCA_002110465_01567; GCA_002110465_02480; GCA_002110465_02875; GCA_002110465_02905; GCA_002110465_03570; GCA_002110465_03933; GCA_002110465_03934; GCA_002110465_03935; GCA_002110465_03936; GCA_002110465_03937; GCA_002110465_04042; GCA_002110465_04133; GCA_002110465_04134; GCA_002110465_04135; GCA_002110465_04136; GCA_002110465_04418; GCA_002110465_04476 -> Domain of unknown function DUF29, and tRNA dihydrouridine synthesis
GCA_002110465_00110; GCA_002110465_00561; GCA_002110465_00789; GCA_002110465_00790; GCA_002110465_01560; GCA_002110465_02480; GCA_002110465_02875; GCA_002110465_02905; GCA_002110465_03570; GCA_002110465_04042; GCA_002110465_04133; GCA_002110465_04134; GCA_002110465_04135; GCA_002110465_04136; GCA_002110465_04418; GCA_002110465_04476 -> Domain of unknown function DUF29
GCA_002110465_00110; GCA_002110465_00561; GCA_002110465_01560; GCA_002110465_02480; GCA_002110465_02875; GCA_002110465_02905; GCA_002110465_03570; GCA_002110465_04042; GCA_002110465_04418; GCA_002110465_04476 -> Domain of unknown function DUF29
GCA_002110465_00110; GCA_002110465_02875; GCA_002110465_02905; GCA_002110465_04042; GCA_002110465_04476 -> Domain of unknown function DUF29
GCA_002110465_03933; GCA_002110465_03934; GCA_002110465_03935; GCA_002110465_03936; GCA_002110465_03937 -> Mixed, incl. EamA-like transporter family, and Selenocompound metabolism
GCA_002110465_01429; GCA_002110465_01430; GCA_002110465_01431; GCA_002110465_01432; GCA_002110465_01433 -> Mixed, incl. Protein of unknown function DUF262, and HicB_like antitoxin of bacterial toxin-antitoxin system
GCA_002110465_00449; GCA_002110465_00492; GCA_002110465_00493; GCA_002110465_00494; GCA_002110465_00495; GCA_002110465_00496; GCA_002110465_00497; GCA_002110465_00498; GCA_002110465_00499; GCA_002110465_01826; GCA_002110465_02522; GCA_002110465_02523; GCA_002110465_02795; GCA_002110465_03340; GCA_002110465_04656; GCA_002110465_04657; GCA_002110465_04658; GCA_002110465_04710 -> Mostly uncharacterized, incl. Short C-terminal domain, and Cell wall macromolecule catabolic process
GCA_002110465_00449; GCA_002110465_00492; GCA_002110465_00493; GCA_002110465_00494; GCA_002110465_00495; GCA_002110465_00496; GCA_002110465_00497; GCA_002110465_00498; GCA_002110465_00499; GCA_002110465_01826; GCA_002110465_02795; GCA_002110465_04710 -> Mostly uncharacterized, incl. Cell wall macromolecule catabolic process, and PBP superfamily domain
GCA_002110465_00493; GCA_002110465_00494; GCA_002110465_00495; GCA_002110465_00496; GCA_002110465_00497; GCA_002110465_00498; GCA_002110465_00499 -> Mixed, incl. FAD binding domain, and Serine/threonine-protein kinase
GCA_002110465_02522; GCA_002110465_02523; GCA_002110465_03340; GCA_002110465_04656; GCA_002110465_04657; GCA_002110465_04658 -> Mixed, incl. Short C-terminal domain, and Type II protein secretion system complex
GCA_002110465_00019; GCA_002110465_00023; GCA_002110465_00391; GCA_002110465_00510; GCA_002110465_00610; GCA_002110465_00654; GCA_002110465_01070; GCA_002110465_01071; GCA_002110465_01082; GCA_002110465_01158; GCA_002110465_01159; GCA_002110465_01180; GCA_002110465_01238; GCA_002110465_01358; GCA_002110465_01434; GCA_002110465_01445; GCA_002110465_01609; GCA_002110465_01620; GCA_002110465_01675; GCA_002110465_01812; GCA_002110465_01862; GCA_002110465_01882; GCA_002110465_01960; GCA_002110465_01981; GCA_002110465_02120; GCA_002110465_02142; GCA_002110465_02157; GCA_002110465_02267; GCA_002110465_02268; GCA_002110465_02501; GCA_002110465_02660; GCA_002110465_02933; GCA_002110465_03010; GCA_002110465_03099; GCA_002110465_03187; GCA_002110465_03514; GCA_002110465_03787; GCA_002110465_03846; GCA_002110465_03868; GCA_002110465_04004; GCA_002110465_04006; GCA_002110465_04039; GCA_002110465_04449 -> Pigment biosynthetic process, and Carotenoid biosynthesis
GCA_002110465_00019; GCA_002110465_00391; GCA_002110465_00510; GCA_002110465_00610; GCA_002110465_00654; GCA_002110465_01070; GCA_002110465_01071; GCA_002110465_01082; GCA_002110465_01180; GCA_002110465_01238; GCA_002110465_01358; GCA_002110465_01434; GCA_002110465_01445; GCA_002110465_01609; GCA_002110465_01620; GCA_002110465_01812; GCA_002110465_01882; GCA_002110465_01960; GCA_002110465_01981; GCA_002110465_02120; GCA_002110465_02142; GCA_002110465_02157; GCA_002110465_02501; GCA_002110465_02933; GCA_002110465_03010; GCA_002110465_03099; GCA_002110465_03514; GCA_002110465_03846; GCA_002110465_03868; GCA_002110465_04004; GCA_002110465_04006; GCA_002110465_04039; GCA_002110465_04449 -> Pigment biosynthetic process, and Carotenoid biosynthesis
GCA_002110465_00019; GCA_002110465_00610; GCA_002110465_01070; GCA_002110465_01071; GCA_002110465_01082; GCA_002110465_01180; GCA_002110465_01358; GCA_002110465_01434; GCA_002110465_01445; GCA_002110465_01620; GCA_002110465_01812; GCA_002110465_01960; GCA_002110465_01981; GCA_002110465_02157; GCA_002110465_02501; GCA_002110465_03099; GCA_002110465_03868; GCA_002110465_04004; GCA_002110465_04006; GCA_002110465_04039; GCA_002110465_04449 -> Chlorophyll biosynthetic process, and Carotenoid metabolic process
GCA_002110465_00019; GCA_002110465_00610; GCA_002110465_01180; GCA_002110465_01358; GCA_002110465_01434; GCA_002110465_01445; GCA_002110465_01620; GCA_002110465_01960; GCA_002110465_02157; GCA_002110465_04004; GCA_002110465_04006 -> Chlorophyll biosynthetic process
GCA_002110465_00019; GCA_002110465_01358; GCA_002110465_01960; GCA_002110465_04004; GCA_002110465_04006 -> Light-independent chlorophyll biosynthetic process
GCA_002110465_01070; GCA_002110465_01071; GCA_002110465_01981; GCA_002110465_03099; GCA_002110465_04039 -> Carotenoid metabolic process
GCA_002110465_00391; GCA_002110465_01238; GCA_002110465_01609; GCA_002110465_01882; GCA_002110465_02120; GCA_002110465_02142; GCA_002110465_02933; GCA_002110465_03010; GCA_002110465_03514; GCA_002110465_03846 -> Porphyrin biosynthesis
GCA_002110465_01882; GCA_002110465_02120; GCA_002110465_02142; GCA_002110465_03514; GCA_002110465_03846 -> Ferrochelatase, and Porphyrin biosynthesis
GCA_002110465_00023; GCA_002110465_01675; GCA_002110465_01862; GCA_002110465_02660; GCA_002110465_03187; GCA_002110465_03787 -> Mixed, incl. Oxidoreductase activity, acting on paired donors, with oxidation of a pair of donors resulting in the reduction of molecular oxygen to two molecules of water, and Sterol metabolic process
GCA_002110465_00879; GCA_002110465_00985; GCA_002110465_03142; GCA_002110465_03461; GCA_002110465_03558; GCA_002110465_03703; GCA_002110465_03735 -> Mixed, incl. rRNA processing, and Methyltransferase small domain
GCA_002110465_00010; GCA_002110465_00043; GCA_002110465_00046; GCA_002110465_00071; GCA_002110465_00072; GCA_002110465_00073; GCA_002110465_00074; GCA_002110465_00075; GCA_002110465_00301; GCA_002110465_00353; GCA_002110465_00445; GCA_002110465_00450; GCA_002110465_00802; GCA_002110465_01008; GCA_002110465_01838; GCA_002110465_01934; GCA_002110465_01948; GCA_002110465_02021; GCA_002110465_02121; GCA_002110465_02122; GCA_002110465_02123; GCA_002110465_02868; GCA_002110465_02941; GCA_002110465_02965; GCA_002110465_03114; GCA_002110465_03139; GCA_002110465_03143; GCA_002110465_03144; GCA_002110465_03145; GCA_002110465_03146; GCA_002110465_03147; GCA_002110465_03200; GCA_002110465_03296; GCA_002110465_03297; GCA_002110465_03298; GCA_002110465_03518; GCA_002110465_03597; GCA_002110465_03632; GCA_002110465_04655 -> Mixed, incl. Ubiquinone and other terpenoid-quinone biosynthesis, and ABC1 atypical kinase-like domain
GCA_002110465_00010; GCA_002110465_00043; GCA_002110465_00046; GCA_002110465_00071; GCA_002110465_00072; GCA_002110465_00073; GCA_002110465_00074; GCA_002110465_00075; GCA_002110465_00353; GCA_002110465_00445; GCA_002110465_01838; GCA_002110465_01948; GCA_002110465_02021; GCA_002110465_02868; GCA_002110465_02941; GCA_002110465_03143; GCA_002110465_03144; GCA_002110465_03145; GCA_002110465_03146; GCA_002110465_03147; GCA_002110465_03200; GCA_002110465_03296; GCA_002110465_03297; GCA_002110465_03298; GCA_002110465_03518; GCA_002110465_03597; GCA_002110465_03632; GCA_002110465_04655 -> Mixed, incl. C-methyltransferase C-terminal domain, and FAD binding
GCA_002110465_00043; GCA_002110465_00046; GCA_002110465_00071; GCA_002110465_00072; GCA_002110465_00073; GCA_002110465_00074; GCA_002110465_00075; GCA_002110465_03143; GCA_002110465_03144; GCA_002110465_03145; GCA_002110465_03146; GCA_002110465_03147 -> Mixed, incl. C-methyltransferase C-terminal domain, and glucose-1-phosphate cytidylyltransferase activity
GCA_002110465_00071; GCA_002110465_00072; GCA_002110465_00073; GCA_002110465_00074; GCA_002110465_00075 -> C-methyltransferase C-terminal domain, and glucose-1-phosphate cytidylyltransferase activity
GCA_002110465_03143; GCA_002110465_03144; GCA_002110465_03145; GCA_002110465_03146; GCA_002110465_03147 -> C-methyltransferase C-terminal domain, and glucose-1-phosphate cytidylyltransferase activity
GCA_002110465_00353; GCA_002110465_01838; GCA_002110465_01948; GCA_002110465_02021; GCA_002110465_02868; GCA_002110465_03200; GCA_002110465_03296; GCA_002110465_03297; GCA_002110465_03298; GCA_002110465_03518; GCA_002110465_03632; GCA_002110465_04655 -> Mixed, incl. FAD binding, and Organelle inner membrane
GCA_002110465_01948; GCA_002110465_03296; GCA_002110465_03297; GCA_002110465_03298; GCA_002110465_03518 -> FAD binding, and Organelle inner membrane
GCA_002110465_00450; GCA_002110465_00802; GCA_002110465_01008; GCA_002110465_01934; GCA_002110465_03139 -> ABC1 atypical kinase-like domain, and Flavoprotein
GCA_002110465_00452; GCA_002110465_00774; GCA_002110465_01447; GCA_002110465_01987; GCA_002110465_02198; GCA_002110465_02591; GCA_002110465_03202; GCA_002110465_03390; GCA_002110465_03393; GCA_002110465_04207 -> Mixed, incl. Polyphosphate kinase 2 (PPK2), and Elongator protein 3, MiaB family, Radical SAM
GCA_002110465_00452; GCA_002110465_00774; GCA_002110465_01987; GCA_002110465_02198; GCA_002110465_03202 -> Polyphosphate kinase 2 (PPK2), and Regulation of intracellular signal transduction
GCA_002110465_00038; GCA_002110465_00179; GCA_002110465_00415; GCA_002110465_00464; GCA_002110465_00555; GCA_002110465_00586; GCA_002110465_00686; GCA_002110465_00687; GCA_002110465_00891; GCA_002110465_01160; GCA_002110465_01200; GCA_002110465_01486; GCA_002110465_01519; GCA_002110465_01668; GCA_002110465_01680; GCA_002110465_01739; GCA_002110465_01851; GCA_002110465_01983; GCA_002110465_02013; GCA_002110465_02014; GCA_002110465_02016; GCA_002110465_02020; GCA_002110465_02058; GCA_002110465_02085; GCA_002110465_02128; GCA_002110465_02129; GCA_002110465_02130; GCA_002110465_02131; GCA_002110465_02230; GCA_002110465_02332; GCA_002110465_02551; GCA_002110465_02559; GCA_002110465_02590; GCA_002110465_02804; GCA_002110465_02805; GCA_002110465_02806; GCA_002110465_02947; GCA_002110465_03032; GCA_002110465_03066; GCA_002110465_03075; GCA_002110465_03110; GCA_002110465_03111; GCA_002110465_03182; GCA_002110465_03183; GCA_002110465_03243; GCA_002110465_03342; GCA_002110465_03396; GCA_002110465_03397; GCA_002110465_03398; GCA_002110465_03476; GCA_002110465_03483; GCA_002110465_03707; GCA_002110465_03963; GCA_002110465_03986; GCA_002110465_04353; GCA_002110465_04355; GCA_002110465_04558; GCA_002110465_04676; GCA_002110465_04698; GCA_002110465_04699 -> Mixed, incl. Tetrapyrrole biosynthetic process, and Oxidoreductase activity, acting on the CH-NH group of donors, NAD or NADP as acceptor
